Organism: Zea mays
Source: CornCyc table of 20230103 (computationally predicted pathway/genome database)

Reactions in order:
1. glycerone phosphate + D-glyceraldehyde 3-phosphate <=> β-D-fructofuranose 1,6-bisphosphate (EC 4.1.2.13)
   enzyme: fructose-bisphosphate aldolase, encoded by Zm00001eb010390, Zm00001eb085480, Zm00001eb126080, Zm00001eb144240, Zm00001eb171950, Zm00001eb188850, Zm00001eb200910, Zm00001eb334740, Zm00001eb365200, Zm00001eb386660, Zm00001eb408010
   follows step 9
2. β-D-fructofuranose 1,6-bisphosphate + H2O => β-D-fructofuranose 6-phosphate + phosphate (EC 3.1.3.11; location: periplasm (sensu Gram-negative Bacteria), cytosol)
   enzyme: fructose-1,6-bisphosphatase, encoded by Zm00001eb011940, Zm00001eb146750, Zm00001eb348530, Zm00001eb389720
3. β-D-fructofuranose 6-phosphate + D-glyceraldehyde 3-phosphate <=> D-erythrose 4-phosphate + D-xylulose 5-phosphate (EC 2.2.1.1)
   enzyme: transketolase, encoded by Zm00001eb378030
4. D-xylulose 5-phosphate <=> D-ribulose 5-phosphate (EC 5.1.3.1)
   enzyme: ribulose-phosphate 3-epimerase, encoded by Zm00001eb005330, Zm00001eb317710, Zm00001eb402390
   follows step 12
5. D-ribulose 5-phosphate + ATP => H+ + D-ribulose-1,5-bisphosphate + ADP (EC 2.7.1.19)
   enzyme: phosphoribulokinase, encoded by Zm00001eb072030, Zm00001eb188120, Zm00001eb251520
   follows step 13
6. D-ribulose-1,5-bisphosphate + CO2 + H2O => 2 3-phospho-D-glycerate + 2 H+ (EC 4.1.1.39)
   enzyme: ribulose bisphosphate carboxylase, encoded by Zm00001eb027490, Zm00001eb039150, Zm00001eb092540, Zm00001eb105250, Zm00001eb105260, Zm00001eb187470, Zm00001eb197410, Zm00001eb282050, Zm00001eb380210, Zm00001eb434690, Zm00001eb434910, Zm00001eb435060, Zm00001eb435180, Zm00001eb435390, Zm00001eb435650, Zm00001eb436750, Zm00001eb437070, Zm00001eb437190, Zm00001eb437970, Zm00001eb438360, Zm00001eb439980, Zm00001eb440340, Zm00001eb440790, Zm00001eb440970
7. 3-phospho-D-glycerate + ATP <=> 3-phospho-D-glyceroyl phosphate + ADP (EC 2.7.2.3)
   enzyme: phosphoglycerate kinase, encoded by Zm00001eb047240, Zm00001eb150720, Zm00001eb233070, Zm00001eb291670, Zm00001eb352550
8. 3-phospho-D-glyceroyl phosphate + NADPH + H+ => D-glyceraldehyde 3-phosphate + phosphate + NADP+ (EC 1.2.1.13)
   enzyme: glyceraldehyde-3-phosphate dehydrogenase, encoded by Zm00001eb002270, Zm00001eb080840, Zm00001eb424110, Zm00001eb424150, Zm00001eb424190
9. D-glyceraldehyde 3-phosphate <=> glycerone phosphate (EC 5.3.1.1)
   enzyme: triose-phosphate isomerase, encoded by Zm00001eb103580, Zm00001eb124410, Zm00001eb301990, Zm00001eb319770, Zm00001eb335870, Zm00001eb346020, Zm00001eb367890
10. D-sedoheptulose 1,7-bisphosphate <=> glycerone phosphate + D-erythrose 4-phosphate (EC 4.1.2.13)
   no enzyme is linked to this step in the database
11. H2O + D-sedoheptulose 1,7-bisphosphate => D-sedoheptulose 7-phosphate + phosphate (EC 3.1.3.37)
   enzyme: sedoheptulose bisphosphatase, encoded by Zm00001eb147750
12. D-sedoheptulose 7-phosphate + D-glyceraldehyde 3-phosphate <=> D-ribose 5-phosphate + D-xylulose 5-phosphate (EC 2.2.1.1)
   enzyme: transketolase, encoded by Zm00001eb086870, Zm00001eb378030, Zm00001eb389880
13. D-ribose 5-phosphate <=> D-ribulose 5-phosphate (EC 5.3.1.6)
   enzyme: ribose-5-phosphate isomerase, encoded by Zm00001eb029080, Zm00001eb162780, Zm00001eb213570, Zm00001eb301210

Genes (70): Zm00001eb010390, Zm00001eb085480, Zm00001eb126080, Zm00001eb144240, Zm00001eb171950, Zm00001eb188850, Zm00001eb200910, Zm00001eb334740, Zm00001eb365200, Zm00001eb386660, Zm00001eb408010, Zm00001eb011940, Zm00001eb146750, Zm00001eb348530, Zm00001eb389720, Zm00001eb378030, Zm00001eb005330, Zm00001eb317710, Zm00001eb402390, Zm00001eb072030, Zm00001eb188120, Zm00001eb251520, Zm00001eb027490, Zm00001eb039150, Zm00001eb092540, Zm00001eb105250, Zm00001eb105260, Zm00001eb187470, Zm00001eb197410, Zm00001eb282050, Zm00001eb380210, Zm00001eb434690, Zm00001eb434910, Zm00001eb435060, Zm00001eb435180, Zm00001eb435390, Zm00001eb435650, Zm00001eb436750, Zm00001eb437070, Zm00001eb437190, Zm00001eb437970, Zm00001eb438360, Zm00001eb439980, Zm00001eb440340, Zm00001eb440790, Zm00001eb440970, Zm00001eb047240, Zm00001eb150720, Zm00001eb233070, Zm00001eb291670, Zm00001eb352550, Zm00001eb002270, Zm00001eb080840, Zm00001eb424110, Zm00001eb424150, Zm00001eb424190, Zm00001eb103580, Zm00001eb124410, Zm00001eb301990, Zm00001eb319770, Zm00001eb335870, Zm00001eb346020, Zm00001eb367890, shbp1, Zm00001eb086870, Zm00001eb389880, Zm00001eb029080, Zm00001eb162780, Zm00001eb213570, Zm00001eb301210

The pathway described above is: Calvin-Benson-Bassham cycle

Identifier: CALVIN-PWY
Synonyms: photosynthetic dark reactions; photosynthetic CO2 fixation; reductive pentose phosphate pathway; Calvin cycle; photosynthesis - dark reaction; carbon fixation; Calvin-Benson cycle
Pathway class: Autotrophic CO2 Fixation; Sugar Biosynthesis
Part of: oxygenic photosynthesis
Evidence in the reference record: computational

Summary (from the reference record of this pathway):
General Information: Rubisco (ribulose bisphosphate carboxylase/oxygenase) is a bifunctional enzyme that catalyzes both the carboxylation and oxygenation of D-ribulose-1,5-bisphosphate (RuBP). The carboxylation process is generally known as CO2 fixation (this pathway) whereas the oxygenation process is known as photorespiration (photorespiration). This pathway is the only pathway in plants that can catalyze the net fixation of CO2. Indeed, globally through the action of the metabolic process, three molecules CO2 are combined along with one Pi into a three-carbon sugar phosphate (D-glyceraldehyde 3-phosphate and glycerone phosphate, which interconvert and are also known as triose-P). This cycle occurs in the stroma of the chloroplasts. It is composed of 13 reactions catalyzed by 11 enzymes. The pathway has three distinct phases: (i) one of the major steps of the pathway is the carboxylation of RuBP by Rubisco into two molecules of 3-phospho-D-glycerate; (ii) the reduction of 3-phospho-D-glycerate into triose-P; and (iii) the regeneration of the primary acceptor RuBP. As a result, it takes three turns of the cycle to generate one net molecule of triose-P. This triose-P can have several fates: it can be used (i) to generate more RuBP (five turns of the cycle will generate an additional RuBP molecule if triose-P is reinvested); (ii) to produce starch in the chloroplast (see starch biosynthesis); (iii) to produce sucrose (see PWYQT-4428); or (iv) to be converted into 3-phospho-D-glycerate, thereby generating ATP and reductant [NAD(P)H] (Note: the latter two conversions occur in the cytosol and require triose-P to be exported from the chloroplast via the phosphate translocator in exchange from Pi from the cytosol). The Calvin cycle has many regulatory points of control, some of which are reviewed in. Three factors will be noted here that determine the rate of cycling of the pathway: (i) the rate of utilization of triose-P for the synthesis of carbohydrates and other compounds, (ii) light by way of the electron transport at the level of the redox regulation by the thioredoxin system, the modulation of enzymatic activity by NADPH and ATP, and changes in stromal pH and Mg2+; and (iii) the regulation of Rubisco by CO2 (of which the regulation by CPDQT-10 is an element; see CA1P biosynthesis).
